# Valine, leucine and isoleucine degradation - Pseudonocardia dioxanivorans
KEGG pathway pdx00280
Organism: Pseudonocardia dioxanivorans (Prokaryotes > Bacteria > Actinomycetota > Pseudonocardia)
Derived from the reference map by orthology, which does not show that the pathway is active here.
Class: Metabolism > Amino acid metabolism

[Leucine degradation, leucine => acetoacetate + acetyl-CoA (module M00036, complete in this genome)]
1) L-Leucine <=> 4-Methyl-2-oxopentanoate. L-Leucine + 2-Oxoglutarate <=> 4-Methyl-2-oxopentanoate + L-Glutamate (R01090, EC 2.6.1.42). Catalysed by branched-chain amino acid aminotransferase: Psed_4561.
2) 4-Methyl-2-oxopentanoate + Enzyme N6-(lipoyl)lysine => [Dihydrolipoyllysine-residue (2-methylpropanoyl)transferase] S-(3-methylbutanoyl)dihydrolipoyllysine. 4-Methyl-2-oxopentanoate + Thiamin diphosphate <=> 3-Methyl-1-hydroxybutyl-ThPP + CO2 (R07601, EC 1.2.4.4). Catalysed by 2-oxoisovalerate dehydrogenase E1 component subunit alpha: Psed_3075, Psed_6610; 2-oxoisovalerate dehydrogenase E1 component subunit beta: Psed_3076, Psed_6609. Then: 3-Methyl-1-hydroxybutyl-ThPP + Enzyme N6-(lipoyl)lysine <=> [Dihydrolipoyllysine-residue (2-methylpropanoyl)transferase] S-(3-methylbutanoyl)dihydrolipoyllysine + Thiamin diphosphate (R07602, EC 1.2.4.4). Catalysed by 2-oxoisovalerate dehydrogenase E1 component subunit alpha: Psed_3075, Psed_6610; 2-oxoisovalerate dehydrogenase E1 component subunit beta: Psed_3076, Psed_6609.
3) [Dihydrolipoyllysine-residue (2-methylpropanoyl)transferase] S-(3-methylbutanoyl)dihydrolipoyllysine => 3-Methylbutanoyl-CoA + Enzyme N6-(dihydrolipoyl)lysine. 3-Methylbutanoyl-CoA + Enzyme N6-(dihydrolipoyl)lysine <=> CoA + [Dihydrolipoyllysine-residue (2-methylpropanoyl)transferase] S-(3-methylbutanoyl)dihydrolipoyllysine (R04097, EC 2.3.1.168). Catalysed by 2-oxoisovalerate dehydrogenase E2 component (dihydrolipoyl transacylase): Psed_6608, Psed_3077.
4) Enzyme N6-(dihydrolipoyl)lysine => Enzyme N6-(lipoyl)lysine. Enzyme N6-(dihydrolipoyl)lysine + NAD+ <=> Enzyme N6-(lipoyl)lysine + NADH + H+ (R07618, EC 1.8.1.4). Catalysed by dihydrolipoyl dehydrogenase: Psed_3308, Psed_4565.
5) From the product of step 3: 3-Methylbutanoyl-CoA => 3-Methylcrotonyl-CoA. 3-Methylbutanoyl-CoA + FAD <=> 3-Methylcrotonyl-CoA + FADH2 (R04095, EC 1.3.8.7). Catalysed by acyl-CoA dehydrogenase: Psed_2575, Psed_3366, Psed_4112, Psed_0523, Psed_0929, Psed_5659, Psed_1576, Psed_3348, Psed_4796, Psed_6293, Psed_2925.
6) 3-Methylcrotonyl-CoA => 3-Methylglutaconyl-CoA. ATP + 3-Methylcrotonyl-CoA + HCO3- <=> ADP + Orthophosphate + 3-Methylglutaconyl-CoA (R04138, EC 6.4.1.4). Catalysed by 3-methylcrotonyl-CoA carboxylase alpha subunit: Psed_6156; 3-methylcrotonyl-CoA carboxylase beta subunit: Psed_6157.
7) 3-Methylglutaconyl-CoA <=> (S)-3-Hydroxy-3-methylglutaryl-CoA. (S)-3-Hydroxy-3-methylglutaryl-CoA <=> 3-Methylglutaconyl-CoA + H2O (R02085, EC 4.2.1.18). Catalysed by methylglutaconyl-CoA hydratase: Psed_4521.
8) (S)-3-Hydroxy-3-methylglutaryl-CoA => Acetoacetate. (S)-3-Hydroxy-3-methylglutaryl-CoA <=> Acetyl-CoA + Acetoacetate (R01360, EC 4.1.3.4). Catalysed by hydroxymethylglutaryl-CoA lyase: Psed_5258, Psed_4158.

[Propanoyl-CoA metabolism, propanoyl-CoA => succinyl-CoA (module M00741, complete in this genome)]
1) Propanoyl-CoA => (S)-Methylmalonyl-CoA. ATP + Propanoyl-CoA + HCO3- <=> ADP + Orthophosphate + (S)-Methylmalonyl-CoA (R01859, EC 6.4.1.3). Catalysed by acetyl-CoA/propionyl-CoA/long-chain acyl-CoA carboxylase, biotin carboxylase, biotin carboxyl carrier protein: Psed_5269, Psed_5275; acetyl-CoA/propionyl-CoA carboxylase carboxyl transferase subunit: Psed_0517; propionyl-CoA/long-chain acyl-CoA carboxylase carboxyl transferase subunit: Psed_5261; acyl-CoA carboxylase epsilon subunit: Psed_5262.
2) (S)-Methylmalonyl-CoA <=> (R)-Methylmalonyl-CoA. (R)-Methylmalonyl-CoA <=> (S)-Methylmalonyl-CoA (R02765, EC 5.1.99.1). Catalysed by methylmalonyl-CoA/ethylmalonyl-CoA epimerase: Psed_1714.
3) (R)-Methylmalonyl-CoA <=> Succinyl-CoA (R00833, EC 5.4.99.2). Catalysed by methylmalonyl-CoA mutase: Psed_3124, Psed_3125.

[Further reactions]
* 3-Methyl-2-oxobutanoic acid + Thiamin diphosphate => 2-Methyl-1-hydroxypropyl-ThPP. 3-Methyl-2-oxobutanoic acid + Thiamin diphosphate <=> 2-Methyl-1-hydroxypropyl-ThPP + CO2 (R07599, EC 1.2.4.4). Catalysed by 2-oxoisovalerate dehydrogenase E1 component subunit alpha: Psed_3075, Psed_6610; 2-oxoisovalerate dehydrogenase E1 component subunit beta: Psed_3076, Psed_6609.
* 2-Methyl-1-hydroxypropyl-ThPP + Enzyme N6-(lipoyl)lysine <=> [Dihydrolipoyllysine-residue (2-methylpropanoyl)transferase] S-(2-methylpropanoyl)dihydrolipoyllysine + Thiamin diphosphate (R07600, EC 1.2.4.4). Catalysed by 2-oxoisovalerate dehydrogenase E1 component subunit alpha: Psed_3075, Psed_6610; 2-oxoisovalerate dehydrogenase E1 component subunit beta: Psed_3076, Psed_6609.
* (S)-3-Methyl-2-oxopentanoic acid + Thiamin diphosphate => 2-Methyl-1-hydroxybutyl-ThPP. (S)-3-Methyl-2-oxopentanoic acid + Thiamin diphosphate <=> 2-Methyl-1-hydroxybutyl-ThPP + CO2 (R07603, EC 1.2.4.4). Catalysed by 2-oxoisovalerate dehydrogenase E1 component subunit alpha: Psed_3075, Psed_6610; 2-oxoisovalerate dehydrogenase E1 component subunit beta: Psed_3076, Psed_6609.
* Enzyme N6-(lipoyl)lysine + 2-Methyl-1-hydroxybutyl-ThPP => [Dihydrolipoyllysine-residue (2-methylpropanoyl)transferase] S-(2-methylbutanoyl)dihydrolipoyllysine + Thiamin diphosphate. 2-Methyl-1-hydroxybutyl-ThPP + Enzyme N6-(lipoyl)lysine <=> [Dihydrolipoyllysine-residue (2-methylpropanoyl)transferase] S-(2-methylbutanoyl)dihydrolipoyllysine + Thiamin diphosphate (R07604, EC 1.2.4.4). Catalysed by 2-oxoisovalerate dehydrogenase E1 component subunit alpha: Psed_3075, Psed_6610; 2-oxoisovalerate dehydrogenase E1 component subunit beta: Psed_3076, Psed_6609.
* [Dihydrolipoyllysine-residue (2-methylpropanoyl)transferase] S-(2-methylbutanoyl)dihydrolipoyllysine => (S)-2-Methylbutanoyl-CoA + Enzyme N6-(dihydrolipoyl)lysine. (S)-2-Methylbutanoyl-CoA + Enzyme N6-(dihydrolipoyl)lysine <=> CoA + [Dihydrolipoyllysine-residue (2-methylpropanoyl)transferase] S-(2-methylbutanoyl)dihydrolipoyllysine (R03174, EC 2.3.1.168). Catalysed by 2-oxoisovalerate dehydrogenase E2 component (dihydrolipoyl transacylase): Psed_6608, Psed_3077.
* (S)-2-Methylbutanoyl-CoA => 2-Methylbut-2-enoyl-CoA. (S)-2-Methylbutanoyl-CoA + Acceptor <=> 2-Methylbut-2-enoyl-CoA + Reduced acceptor (R03172, EC 1.3.8.5, 1.3.8.7). Catalysed by acyl-CoA dehydrogenase: Psed_2575, Psed_3366, Psed_4112, Psed_0523, Psed_0929, Psed_5659, Psed_1576, Psed_3348, Psed_4796, Psed_6293, Psed_2925; short-chain 2-methylacyl-CoA dehydrogenase: Psed_6155, Psed_1781.
* 2-Methylbut-2-enoyl-CoA => (2S,3S)-3-Hydroxy-2-methylbutanoyl-CoA. (2S,3S)-3-Hydroxy-2-methylbutanoyl-CoA <=> 2-Methylbut-2-enoyl-CoA + H2O (R04204, EC 4.2.1.17). Catalysed by enoyl-CoA hydratase: Psed_5548, Psed_1735; 3-hydroxyacyl-CoA dehydrogenase / enoyl-CoA hydratase / 3-hydroxybutyryl-CoA epimerase: Psed_0649.
* (2S,3S)-3-Hydroxy-2-methylbutanoyl-CoA <=> 2-Methylacetoacetyl-CoA. (2S,3S)-3-Hydroxy-2-methylbutanoyl-CoA + NAD+ <=> 2-Methylacetoacetyl-CoA + NADH + H+ (R04203, EC 1.1.1.35). Catalysed by 3-hydroxyacyl-CoA dehydrogenase / enoyl-CoA hydratase / 3-hydroxybutyryl-CoA epimerase: Psed_0649.
* 2-Methylacetoacetyl-CoA => Propanoyl-CoA + Acetyl-CoA. Propanoyl-CoA + Acetyl-CoA <=> CoA + 2-Methylacetoacetyl-CoA (R00927, EC 2.3.1.16). Catalysed by acetyl-CoA acyltransferase: Psed_4000, Psed_2633, Psed_4924, Psed_5500, Psed_1553, Psed_2572.
* Acetyl-CoA <=> Acetoacetyl-CoA. 2 Acetyl-CoA <=> CoA + Acetoacetyl-CoA (R00238, EC 2.3.1.16, 2.3.1.9). Catalysed by acetyl-CoA C-acetyltransferase: Psed_1715, Psed_6174, Psed_0648, Psed_6148, Psed_0932, Psed_3737, Psed_6777, Psed_0260, Psed_5916; acetyl-CoA acyltransferase: Psed_4000, Psed_2633, Psed_4924, Psed_5500, Psed_1553, Psed_2572.
* [Dihydrolipoyllysine-residue (2-methylpropanoyl)transferase] S-(2-methylpropanoyl)dihydrolipoyllysine => 2-Methylpropanoyl-CoA + Enzyme N6-(dihydrolipoyl)lysine. 2-Methylpropanoyl-CoA + Enzyme N6-(dihydrolipoyl)lysine <=> CoA + [Dihydrolipoyllysine-residue (2-methylpropanoyl)transferase] S-(2-methylpropanoyl)dihydrolipoyllysine (R02662, EC 2.3.1.168). Catalysed by 2-oxoisovalerate dehydrogenase E2 component (dihydrolipoyl transacylase): Psed_6608, Psed_3077.
* 2-Methylpropanoyl-CoA => 2-Methylprop-2-enoyl-CoA. 2-Methylpropanoyl-CoA + Acceptor <=> 2-Methylprop-2-enoyl-CoA + Reduced acceptor (R02661, EC 1.3.8.5, 1.3.8.7). Catalysed by acyl-CoA dehydrogenase: Psed_2575, Psed_3366, Psed_4112, Psed_0523, Psed_0929, Psed_5659, Psed_1576, Psed_3348, Psed_4796, Psed_6293, Psed_2925; short-chain 2-methylacyl-CoA dehydrogenase: Psed_6155, Psed_1781.
* 2-Methylprop-2-enoyl-CoA => (S)-3-Hydroxyisobutyryl-CoA. 2-Methylprop-2-enoyl-CoA + H2O <=> (S)-3-Hydroxyisobutyryl-CoA (R04224, EC 4.2.1.17). Catalysed by enoyl-CoA hydratase: Psed_5548, Psed_1735; 3-hydroxyacyl-CoA dehydrogenase / enoyl-CoA hydratase / 3-hydroxybutyryl-CoA epimerase: Psed_0649.
* (S)-3-Hydroxyisobutyrate <=> (S)-Methylmalonate semialdehyde. (S)-3-Hydroxyisobutyrate + NAD+ <=> (S)-Methylmalonate semialdehyde + NADH + H+ (R05066, EC 1.1.1.31). Catalysed by 3-hydroxyisobutyrate dehydrogenase: Psed_0784, Psed_5882, Psed_3743, Psed_6461, Psed_3764, Psed_6464.
* (S)-Methylmalonate semialdehyde => Methylmalonate. (S)-Methylmalonate semialdehyde + NAD+ + H2O <=> Methylmalonate + NADH + H+ (R03869, EC 1.2.1.3). Catalysed by aldehyde dehydrogenase (NAD+): Psed_1800, Psed_1899, Psed_2161.
* 3-Methylcrotonyl-CoA <=> 3-Hydroxyisovaleryl-CoA. 3-Hydroxyisovaleryl-CoA <=> 3-Methylcrotonyl-CoA + H2O (R04137, EC 4.2.1.17). Catalysed by enoyl-CoA hydratase: Psed_5548, Psed_1735; 3-hydroxyacyl-CoA dehydrogenase / enoyl-CoA hydratase / 3-hydroxybutyryl-CoA epimerase: Psed_0649.
* Acetoacetate <=> Acetoacetyl-CoA. Succinyl-CoA + Acetoacetate <=> Succinate + Acetoacetyl-CoA (R00410, EC 2.8.3.5). Catalysed by 3-oxoacid CoA-transferase: Psed_3035; 3-oxoacid CoA-transferase subunit A: Psed_2742; 3-oxoacid CoA-transferase subunit B: Psed_2741.
* Acetoacetate => Acetoacetyl-CoA. ATP + Acetoacetate + CoA <=> AMP + Diphosphate + Acetoacetyl-CoA (R01357, EC 6.2.1.16). Catalysed by acetoacetyl-CoA synthetase: Psed_0236, Psed_4605.
* L-Valine <=> 3-Methyl-2-oxobutanoic acid. L-Valine + 2-Oxoglutarate <=> 3-Methyl-2-oxobutanoic acid + L-Glutamate (R01214, EC 2.6.1.42). Catalysed by branched-chain amino acid aminotransferase: Psed_4561.
* 2-Methyl-3-oxopropanoate => Propanoyl-CoA. 2-Methyl-3-oxopropanoate + CoA + NAD+ <=> Propanoyl-CoA + CO2 + NADH + H+ (R00922, EC 1.2.1.27). Catalysed by malonate-semialdehyde dehydrogenase (acetylating) / methylmalonate-semialdehyde dehydrogenase: Psed_3762.
* L-Isoleucine <=> (S)-3-Methyl-2-oxopentanoic acid. L-Isoleucine + 2-Oxoglutarate <=> (S)-3-Methyl-2-oxopentanoic acid + L-Glutamate (R02199, EC 2.6.1.42). Catalysed by branched-chain amino acid aminotransferase: Psed_4561.

[Compounds on the reference map, across all species]
Acetyl-CoA; Thiamin diphosphate; Succinyl-CoA; Propanoyl-CoA; L-Leucine; 3-Methyl-2-oxobutanoic acid; Acetoacetate; L-Valine; 4-Methyl-2-oxopentanoate; Acetoacetyl-CoA; 2-Methyl-3-oxopropanoate; (S)-3-Hydroxy-3-methylglutaryl-CoA; L-Isoleucine; 2-Methylpropanoyl-CoA; (S)-3-Methyl-2-oxopentanoic acid; (S)-Methylmalonyl-CoA; (R)-3-Amino-2-methylpropanoate; (R)-Methylmalonyl-CoA; Methylmalonate; 3-Methylbutanoyl-CoA; 3-Methylcrotonyl-CoA; 3-Methylglutaconyl-CoA; L-3-Aminoisobutanoate; 2-Methylacetoacetyl-CoA; 2-Methylbut-2-enoyl-CoA; 2-Methylprop-2-enoyl-CoA; (2S,3S)-3-Hydroxy-2-methylbutanoyl-CoA; Branched chain fatty acid; 3-Hydroxyisovaleryl-CoA; (S)-3-Hydroxyisobutyryl-CoA; (S)-3-Hydroxyisobutyrate; (S)-Methylmalonate semialdehyde; Enzyme N6-(lipoyl)lysine; Enzyme N6-(dihydrolipoyl)lysine; 3-Methyl-1-hydroxybutyl-ThPP; [Dihydrolipoyllysine-residue (2-methylpropanoyl)transferase] S-(3-methylbutanoyl)dihydrolipoyllysine; 2-Methyl-1-hydroxypropyl-ThPP; [Dihydrolipoyllysine-residue (2-methylpropanoyl)transferase] S-(2-methylpropanoyl)dihydrolipoyllysine; 2-Methyl-1-hydroxybutyl-ThPP; [Dihydrolipoyllysine-residue (2-methylpropanoyl)transferase] S-(2-methylbutanoyl)dihydrolipoyllysine; (S)-2-Methylbutanoyl-CoA; 3-Hydroxyisovalerate

[Modules complete in this genome]
* Leucine degradation, leucine => acetoacetate + acetyl-CoA (M00036)
* Propanoyl-CoA metabolism, propanoyl-CoA => succinyl-CoA (M00741)

[Related pathways]
* Citrate cycle (TCA cycle); Pyrimidine metabolism; Valine, leucine and isoleucine biosynthesis; Propanoate metabolism; Terpenoid backbone biosynthesis
